Pantothenate/CoA biosynthesis in Candidatus Falkowbacteria bacterium

Genome GCA_016699775.1 (Other_Bacteria); 3 of 13 orthologous groups present.

- PanD, Aspartate 1-decarboxylase (COG0853; EC 4.1.1.11): IPN41_03355 (QQS60136.1, 113 aa)
  L-aspartate + H(+) = beta-alanine + CO2
- CoaD, Phosphopantetheine adenylyltransferase (COG0669; EC 2.7.7.3): IPN41_04565 (QQS60353.1, 346 aa)
  (R)-4'-phosphopantetheine + ATP + H(+) = 3'-dephospho-CoA + diphosphate
- CoaE, Dephospho-CoA kinase (COG0237; EC 2.7.1.24): IPN41_02550 (QQS59988.1, 183 aa), IPN41_02660 (QQS60008.1, 183 aa), IPN41_04565 (QQS60353.1, 346 aa)
  3'-dephospho-CoA + ATP = ADP + CoA + H(+)
Not found in this genome: PanB (COG0413), PanE (COG1893), GadA (COG0076), PanC (COG0414), aPPS (COG1701), CoaA (COG1072), PanK (COG5146), PoK (COG1829), CoaBC (COG0452), CAB4 (COG1019)
